Gluconeogenesis in Metamycoplasma phocicerebrale

Class: Carbohydrate biosynthesis. Proteins placed by automatic annotation (unreviewed entries).

Member: triose-phosphate isomerase (EC 5.3.1.1). Genes: DMC14_002025 (A0A3T0TU44)
  D-glyceraldehyde 3-phosphate = dihydroxyacetone phosphate [RHEA:18585]
